Enterobactin biosynthesis in Erwinia billingiae Eb661

Class: Siderophore biosynthesis. Proteins placed by automatic annotation (unreviewed entries).

Member. Genes: ngrA (EbC_30250, D8MUP9)
  apo-[aryl-carrier protein] + CoA = holo-[aryl-carrier protein] + adenosine 3',5'-bisphosphate + H(+) [RHEA:48404]
  apo-[peptidyl-carrier protein] + CoA = holo-[peptidyl-carrier protein] + adenosine 3',5'-bisphosphate + H(+) [RHEA:46228]
